Organism: Marchantia polymorpha
Source: MapMan bin assignment (MapMan store resource 538)

Genes assigned to this bin (1):
- mapoly0207s0007

MapMan bin: RNA processing > RNA modification > tRNA maturation > tRNA methylation > TRM7-TRM732/TRM734 tRNA cytidine/guanine-methyltransferase complex > component TRM732
Identifier: 16.2.4.12.2.2
Parent bin: RNA processing > RNA modification > tRNA maturation > tRNA methylation > TRM7-TRM732/TRM734 tRNA cytidine/guanine-methyltransferase complex
